Organism: Streptomyces scabichelini. Proteins placed by automatic annotation (unreviewed entries).

Sub-pathway: L-ectoine from L-aspartate 4-semialdehyde
Step 1 of 3: diaminobutyrate--2-oxoglutarate transaminase (EC 2.6.1.76). Genes: ectB (G5C60_35020, A0A6G4VFW1)
  L-2,4-diaminobutanoate + 2-oxoglutarate = L-aspartate 4-semialdehyde + L-glutamate [RHEA:11160]
Step 2 of 3: diaminobutyrate acetyltransferase (EC 2.3.1.178). Genes: ectA (G5C60_35015, A0A6G4VF23)
  L-2,4-diaminobutanoate + acetyl-CoA = (2S)-4-acetamido-2-aminobutanoate + CoA + H(+) [RHEA:16901]
Step 3 of 3: ectoine synthase (EC 4.2.1.108). Genes: ectC (G5C60_35025, A0A6G4VEY0)
  (2S)-4-acetamido-2-aminobutanoate = L-ectoine + H2O [RHEA:17281]

Pathway: ectoine biosynthesis (amine and polyamine biosynthesis) in Streptomyces scabichelini.
